Coenzyme A biosynthesis in Streptomyces cellostaticus

Class: Cofactor biosynthesis. Proteins placed by automatic annotation (unreviewed entries).

Sub-pathway: CoA from (R)-pantothenate
Step 1 of 5: pantothenate kinase (EC 2.7.1.33). Genes: coaA (AQI88_10885, A0A101NPC9), coaX (AQI88_33120, A0A124HBS8)
  (R)-pantothenate + ATP = (R)-4'-phosphopantothenate + ADP + H(+) [RHEA:16373]
Step 3 of 5: phosphopantothenoylcysteine decarboxylase (EC 4.1.1.36); phosphopantothenate--cysteine ligase (CTP) (EC 6.3.2.5). Genes: coaBC (AQI88_12885, A0A124HD33)
  N-[(R)-4-phosphopantothenoyl]-L-cysteine + H(+) = (R)-4'-phosphopantetheine + CO2 [RHEA:16793]
  (R)-4'-phosphopantothenate + L-cysteine + CTP = N-[(R)-4-phosphopantothenoyl]-L-cysteine + CMP + diphosphate + H(+) [RHEA:19397]
Step 4 of 5: pantetheine-phosphate adenylyltransferase (EC 2.7.7.3). Genes: coaD (AQI88_39135, A0A101NBN1), coaD (AQI88_29310, A0A124HC09)
  (R)-4'-phosphopantetheine + ATP + H(+) = 3'-dephospho-CoA + diphosphate [RHEA:19801]
Step 5 of 5: dephospho-CoA kinase (EC 2.7.1.24). Genes: coaE (AQI88_04855, A0A101NR68)
  3'-dephospho-CoA + ATP = ADP + CoA + H(+) [RHEA:18245]
